MapMan bin: Photosynthesis > photophosphorylation > chlororespiration > NADH dehydrogenase-like (NDH) complex > electron donor-binding subcomplex E > component NdhT
Species: Aegilops tauschii
Database: MapMan bin assignment (PLAZA 5.0)
Identifier: 1.1.8.1.5.2
Parent bin: Photosynthesis > photophosphorylation > chlororespiration > NADH dehydrogenase-like (NDH) complex > electron donor-binding subcomplex E

Genes assigned to this bin (1):
- AET4Gv20224900
